Organism: Lentibacillus cibarius. Proteins placed by automatic annotation (unreviewed entries).

Sub-pathway: heme O from protoheme
Step 1 of 1: heme o synthase (EC 2.5.1.141). Genes: ctaB (FH966_07710, A0A549YI97), ctaB (FH966_11610, A0A549YK84)
  heme b + (2E,6E)-farnesyl diphosphate + H2O = Fe(II)-heme o + diphosphate [RHEA:28070]

Pathway: heme O biosynthesis (porphyrin-containing compound metabolism) in Lentibacillus cibarius.
